A KEGG organism pathway
Organism: Klebsiella variicola DSM 15968 (Prokaryotes > Bacteria > Enterobacteria > Klebsiella)
Genes are placed on KEGG's reference pathway by orthology. The organism may not use every step.

[Reaction sequence 1]
1) D-Glyceraldehyde 3-phosphate + Pyruvate <=> 1-Deoxy-D-xylulose 5-phosphate. Pyruvate + D-Glyceraldehyde 3-phosphate <=> 1-Deoxy-D-xylulose 5-phosphate + CO2 (R05636, EC 2.2.1.7). Catalysed by 1-deoxy-D-xylulose-5-phosphate synthase: SP68_20340.
2) 1-Deoxy-D-xylulose 5-phosphate => 2-C-Methyl-D-erythritol 4-phosphate. 2-C-Methyl-D-erythritol 4-phosphate + NADP+ <=> 1-Deoxy-D-xylulose 5-phosphate + NADPH + H+ (R05688, EC 1.1.1.267). Catalysed by 1-deoxy-D-xylulose-5-phosphate reductoisomerase: SP68_19400.
3) 2-C-Methyl-D-erythritol 4-phosphate => 4-(Cytidine 5'-diphospho)-2-C-methyl-D-erythritol. 2-C-Methyl-D-erythritol 4-phosphate + CTP <=> 4-(Cytidine 5'-diphospho)-2-C-methyl-D-erythritol + Diphosphate (R05633, EC 2.7.7.60). Catalysed by 2-C-methyl-D-erythritol 4-phosphate cytidylyltransferase: SP68_09730.
4) 4-(Cytidine 5'-diphospho)-2-C-methyl-D-erythritol => 2-Phospho-4-(cytidine 5'-diphospho)-2-C-methyl-D-erythritol. 4-(Cytidine 5'-diphospho)-2-C-methyl-D-erythritol + ATP <=> 2-Phospho-4-(cytidine 5'-diphospho)-2-C-methyl-D-erythritol + ADP (R05634, EC 2.7.1.148). Catalysed by 4-diphosphocytidyl-2-C-methyl-D-erythritol kinase: SP68_04825.
5) 2-Phospho-4-(cytidine 5'-diphospho)-2-C-methyl-D-erythritol => 2-C-Methyl-D-erythritol 2,4-cyclodiphosphate. 2-Phospho-4-(cytidine 5'-diphospho)-2-C-methyl-D-erythritol <=> 2-C-Methyl-D-erythritol 2,4-cyclodiphosphate + CMP (R05637, EC 4.6.1.12). Catalysed by 2-C-methyl-D-erythritol 2,4-cyclodiphosphate synthase: SP68_09725.
6) 2-C-Methyl-D-erythritol 2,4-cyclodiphosphate => 1-Hydroxy-2-methyl-2-butenyl 4-diphosphate. 2-C-Methyl-D-erythritol 2,4-cyclodiphosphate + 2 Reduced ferredoxin <=> 1-Hydroxy-2-methyl-2-butenyl 4-diphosphate + H2O + 2 Oxidized ferredoxin (R08689, EC 1.17.7.1). Catalysed by (E)-4-hydroxy-3-methylbut-2-enyl-diphosphate synthase: SP68_08315. Alternatively: 1-Hydroxy-2-methyl-2-butenyl 4-diphosphate + H2O + Oxidized flavodoxin <=> 2-C-Methyl-D-erythritol 2,4-cyclodiphosphate + Reduced flavodoxin (R10859, EC 1.17.7.3). Catalysed by (E)-4-hydroxy-3-methylbut-2-enyl-diphosphate synthase: SP68_08315.
7) 1-Hydroxy-2-methyl-2-butenyl 4-diphosphate => Isopentenyl diphosphate. 1-Hydroxy-2-methyl-2-butenyl 4-diphosphate + 2 Reduced ferredoxin + 2 H+ <=> Isopentenyl diphosphate + 2 Oxidized ferredoxin + H2O (R05884, EC 1.17.7.4). Catalysed by 4-hydroxy-3-methylbut-2-en-1-yl diphosphate reductase: SP68_18550.
8) Isopentenyl diphosphate <=> Dimethylallyl diphosphate (R01123, EC 5.3.3.2). Catalysed by isopentenyl-diphosphate Delta-isomerase: SP68_10755.

[Reaction sequence 2 (genes listed for only part of it)]
1) Dimethylallyl diphosphate + Isopentenyl diphosphate => Geranyl diphosphate. Dimethylallyl diphosphate + Isopentenyl diphosphate <=> Diphosphate + Geranyl diphosphate (R01658, EC 2.5.1.1). Catalysed by farnesyl diphosphate synthase: SP68_20345.
2) Geranyl diphosphate + Isopentenyl diphosphate => trans,trans-Farnesyl diphosphate. Geranyl diphosphate + Isopentenyl diphosphate <=> Diphosphate + trans,trans-Farnesyl diphosphate (R02003, EC 2.5.1.10). Catalysed by farnesyl diphosphate synthase: SP68_20345.
3) trans,trans-Farnesyl diphosphate + Isopentenyl diphosphate => Geranylgeranyl diphosphate. Reaction R02061. No gene is listed for this step.

[Further reactions]
- Acetyl-CoA <=> Acetoacetyl-CoA. 2 Acetyl-CoA <=> CoA + Acetoacetyl-CoA (R00238, EC 2.3.1.9). Catalysed by acetyl-CoA C-acetyltransferase: SP68_00850, SP68_03875, SP68_10470.
- trans-Anhydromevalonate 5-phosphate => Isopentenyl phosphate. trans-Anhydromevalonate 5-phosphate <=> Isopentenyl phosphate + CO2 (R12895, EC 4.1.1.126). Catalysed by flavin prenyltransferase: SP68_07555, SP68_09675.
- 1-Hydroxy-2-methyl-2-butenyl 4-diphosphate => Dimethylallyl diphosphate. Dimethylallyl diphosphate + 2 Oxidized ferredoxin + H2O <=> 1-Hydroxy-2-methyl-2-butenyl 4-diphosphate + 2 Reduced ferredoxin + 2 H+ (R08210, EC 1.17.7.4). Catalysed by 4-hydroxy-3-methylbut-2-en-1-yl diphosphate reductase: SP68_18550.
- trans,trans-Farnesyl diphosphate => di-trans,poly-cis-Undecaprenyl diphosphate. trans,trans-Farnesyl diphosphate + 8 Isopentenyl diphosphate <=> di-trans,poly-cis-Undecaprenyl diphosphate + 8 Diphosphate (R06447, EC 2.5.1.31). Catalysed by undecaprenyl diphosphate synthase: SP68_19405.
- trans,trans-Farnesyl diphosphate => all-trans-Octaprenyl diphosphate. trans,trans-Farnesyl diphosphate + 5 Isopentenyl diphosphate <=> all-trans-Octaprenyl diphosphate + 5 Diphosphate (R09248, EC 2.5.1.90). Catalysed by octaprenyl-diphosphate synthase: SP68_12140.

[Compounds on the reference map, across all species]
Pyruvate; Acetyl-CoA; D-Glyceraldehyde 3-phosphate; Isopentenyl diphosphate; Dimethylallyl diphosphate; Acetoacetyl-CoA; Geranyl diphosphate; Geranylgeranyl diphosphate; (S)-3-Hydroxy-3-methylglutaryl-CoA; (R)-Mevalonate; trans,trans-Farnesyl diphosphate; (R)-5-Phosphomevalonate; (2E,6E)-Farnesol; (R)-5-Diphosphomevalonate; all-trans-Hexaprenyl diphosphate; cis-1,4-Polyisoprene; 2-trans,6-trans-Farnesal; all-trans-Nonaprenyl diphosphate; all-trans-Octaprenyl diphosphate; all-trans-Heptaprenyl diphosphate; all-trans-Pentaprenyl diphosphate; Protein C-terminal S-farnesyl-L-cysteine; di-trans,poly-cis-Undecaprenyl diphosphate; Protein C-terminal S-farnesyl-L-cysteine methyl ester; Phytyl diphosphate; ditrans,polycis-Polyprenyl diphosphate; Polyprenol; 2-C-Methyl-D-erythritol 4-phosphate; 4-(Cytidine 5'-diphospho)-2-C-methyl-D-erythritol; 2-Phospho-4-(cytidine 5'-diphospho)-2-C-methyl-D-erythritol; 1-Deoxy-D-xylulose 5-phosphate; 2-C-Methyl-D-erythritol 2,4-cyclodiphosphate; 1-Hydroxy-2-methyl-2-butenyl 4-diphosphate; Isoprene; 2-cis,6-trans-Farnesyl diphosphate; all-trans-Decaprenyl diphosphate; trans,octacis-Decaprenyl diphosphate; Farnesylcysteine; 2-cis,6-cis-Farnesyl diphosphate; tritrans,heptacis-Undecaprenyl diphosphate; trans,polycis-Polyprenyl diphosphate; S-Farnesyl protein; trans,trans-Farnesyl phosphate; Isopentenyl phosphate; (R)-Mevalonate 3-phosphate; (R)-Mevalonate 3,5-bisphosphate; trans-Anhydromevalonate 5-phosphate

Name of this pathway: Terpenoid backbone biosynthesis - Klebsiella variicola DSM 15968
KEGG pathway kvq00900
Class: Metabolism > Metabolism of terpenoids and polyketides

Terpenoids, also known as isoprenoids, are a large class of natural products consisting of isoprene (C5) units. There are two biosynthetic pathways, the mevalonate pathway and the non-mevalonate pathway or the MEP/DOXP pathway, for the terpenoid building blocks: isopentenyl diphosphate (IPP) and dimethylallyl diphosphate (DMAPP). The action of prenyltransferases then generates higher-order building blocks: geranyl diphosphate (GPP), farsenyl diphosphate (FPP), and geranylgeranyl diphosphate (GGPP), which are the precursors of monoterpenoids (C10), sesquiterpenoids (C15), and diterpenoids (C20), respectively. Condensation of these building blocks gives rise to the precursors of sterols (C30) and carotenoids (C40). The MEP/DOXP pathway is absent in higher animals and fungi, but in green plants the MEP/DOXP and mevalonate pathways co-exist in separate cellular compartments. The MEP/DOXP pathway, operating in the plastids, is responsible for the formation of essential oil monoterpenes and linalyl acetate, some sesquiterpenes, diterpenes, and carotenoids and phytol. The mevalonate pathway, operating in the cytosol, gives rise to triterpenes, sterols, and most sesquiterpenes.

[Modules complete in this genome]
- C10-C20 isoprenoid biosynthesis, bacteria (M00364)
- C5 isoprenoid biosynthesis, non-mevalonate pathway (M00096)

[Related pathways]
- Glycolysis / Gluconeogenesis; Ubiquinone and other terpenoid-quinone biosynthesis; Cysteine and methionine metabolism
